One subsystem of cokagem C.okamuranus carotenoid curated, a genome-scale metabolic model of Cladosiphon okamuranus: 5 reactions and 1 gene.

- NAD+ + 3-[(7'-methylthio)heptyl]malate ⇌ NADH + 3-isopropyl-10-(methylthio)-2-oxodecanoate + H+ in the cytosol. RXN-18200, encoded by g4330.t1.
- 3-[(6'-methylthio)hexyl]malate + NAD+ ⇌ NADH + H+ + 3-isopropyl-9-(methylthio)-2-oxononanoate in the cytosol. RXN-18202, encoded by g4330.t1.
- 3-[(5'-methylthio)pentyl]malate + NAD+ ⇌ 3-isopropyl-8-(methylthio)-2-oxooctanoate + NADH + H+ in the cytosol. RXN-18204, encoded by g4330.t1.
- NAD+ + 3-[(4'-methylthio)butyl]malate ⇌ 3-isopropyl-7-(methylthio)-2-oxoheptanoate + NADH + H+ in the cytosol. RXN-18206, encoded by g4330.t1.
- 3-[(3'-methylthio)propyl]malate + NAD+ ⇌ 3-isopropyl-6-(methylthio)-2-oxohexanoate + NADH + H+ in the cytosol. RXN-18208, encoded by g4330.t1.

Subsystem: aliphatic glucosinolate biosynthesis, side chain elongation cycle